5-phospho-alpha-D-ribose 1-diphosphate biosynthesis in Actinomadura coerulea

Class: Metabolic intermediate biosynthesis. Proteins placed by automatic annotation (unreviewed entries).

Sub-pathway: 5-phospho-alpha-D-ribose 1-diphosphate from D-ribose 5-phosphate (route I)
Step 1 of 1: ribose-phosphate diphosphokinase (EC 2.7.6.1). Genes: prs (BKA00_006953, A0A7X0L393)
  D-ribose 5-phosphate + ATP = 5-phospho-alpha-D-ribose 1-diphosphate + AMP + H(+) [RHEA:15609]
